L-histidine degradation into L-glutamate in Poecile atricapillus

Class: Amino-acid degradation. Proteins placed by automatic annotation (unreviewed entries).

Sub-pathway: N-formimidoyl-L-glutamate from L-histidine
Step 3 of 3: imidazolonepropionase (EC 3.5.2.7). Genes: Amdhd1 (POEATR_R06471, A0A7K7QB74)
  4-imidazolone-5-propanoate + H2O = N-formimidoyl-L-glutamate [RHEA:23660]

Not placed at a step:
Other members. Genes: Ftcd (POEATR_R09890, A0A7K7R4Z0)
